# Protein homeostasis > ubiquitin-proteasome system > N-degron pathways > Pro/N-degron pathway > GID ubiquitination complex > component GID5

Organism: Olea europaea
Source: MapMan bin assignment (PLAZA 5.0)

Genes assigned to this bin (3):
- Oeu043295.1
- Oeu063322.2
- Oeu015664.1

Identifier: 19.2.1.3.1.5
Parent bin: Protein homeostasis > ubiquitin-proteasome system > N-degron pathways > Pro/N-degron pathway > GID ubiquitination complex
